UMP biosynthesis via de novo pathway in Pseudoalteromonas piscicida

Class: Pyrimidine metabolism. Proteins placed by automatic annotation (unreviewed entries).

Sub-pathway: (S)-dihydroorotate from bicarbonate
Step 1 of 3: carbamoyl-phosphate synthase (glutamine-hydrolyzing) (EC 6.3.5.5); glutaminase (EC 3.5.1.2). Genes: carA (CEX98_08525, A0A2A5JS18)
  hydrogencarbonate + L-glutamine + 2 ATP + H2O = carbamoyl phosphate + L-glutamate + 2 ADP + phosphate + 2 H(+) [RHEA:18633]
  L-glutamine + H2O = L-glutamate + NH4(+) [RHEA:15889]
Step 1 of 3: carbamoyl-phosphate synthase (glutamine-hydrolyzing) (EC 6.3.5.5); carbamoyl-phosphate synthase (ammonia) (EC 6.3.4.16). Genes: carB (CEX98_08520, A0A2A5JRW9)
  hydrogencarbonate + L-glutamine + 2 ATP + H2O = carbamoyl phosphate + L-glutamate + 2 ADP + phosphate + 2 H(+) [RHEA:18633]
  hydrogencarbonate + NH4(+) + 2 ATP = carbamoyl phosphate + 2 ADP + phosphate + 2 H(+) [RHEA:18029]
Step 2 of 3: aspartate carbamoyltransferase (EC 2.1.3.2). Genes: CEX98_09260 (A0A2A5JRC7)
  carbamoyl phosphate + L-aspartate = N-carbamoyl-L-aspartate + phosphate + H(+) [RHEA:20013]
Step 3 of 3: dihydroorotase (EC 3.5.2.3). Genes: pyrC (CEX98_15110, A0A2A5JNF8)
  (S)-dihydroorotate + H2O = N-carbamoyl-L-aspartate + H(+) [RHEA:24296]

Sub-pathway: UMP from orotate
Step 1 of 2: orotate phosphoribosyltransferase (EC 2.4.2.10). Genes: pyrE (CEX98_00635, A0A2A5JW83)
  orotidine 5'-phosphate + diphosphate = orotate + 5-phospho-alpha-D-ribose 1-diphosphate [RHEA:10380]
Step 2 of 2: orotidine-5'-phosphate decarboxylase (EC 4.1.1.23). Genes: pyrF (CEX98_17200, A0A2A5JMR4)
  orotidine 5'-phosphate + H(+) = UMP + CO2 [RHEA:11596]

Not placed at a step:
Other members. Genes: CEX98_16170 (A0A2A5JMM6)
